L-tryptophan biosynthesis

Organism: Corchorus capsularis
Source: CcapsularisCyc enzyme list, placed on PMN pathways by enzyme name (computationally predicted pathway/genome database)

Identifier: TRPSYN-PWY
Pathway class: L-tryptophan Biosynthesis
Linked pathways: L-serine -> L-serine biosynthesis I; L-glutamine -> L-glutamine biosynthesis I; 5-phospho-α-D-ribose 1-diphosphate -> PRPP biosynthesis
Evidence in the reference record: experimental

Summary (from the reference record of this pathway):
Tryptophan is an essential amino acid. It is synthesized by plants and microbes. The tryptophan biosynthesis pathway in plants is essentially the same as it occurs in microbes[PMID 7640526]. The primary role of the pathway in microbes is to supply tryptophan for protein biosynthesis. In contrast, plants also use the pathway to provide precursors for the synthesis of plant hormone auxin and plant secondary metabolites including glucosinolates and alkaloids. Like its counterpart in microbes, the plant enzyme, anthranilate synthase, catalyzing the first step of the pathway is feed-back regulated by the end product tryptophan[PMID 7972519]. Interestingly, naturally occurring feedback-insensitive anthranilate synthase has been reported in a few plants[PMID 9625706, 16989878]. Expression of the Arabidopsis anthranilate synthase genes is induced by wounding and pathogen infection[PMID 8400875]. The pathway occurs in the chloroplast[PMID 7890741].

Reactions in order:
1. chorismate + L-glutamine => H+ + anthranilate + L-glutamate + pyruvate (EC 4.1.3.27; ANTHRANSYN-RXN)
   enzyme: anthranilate synthase, encoded by CCACVL1_10902, CCACVL1_23852, CCACVL1_08218, CCACVL1_14495
2. anthranilate + 5-phospho-α-D-ribose 1-diphosphate => N-(5-phosphoribosyl)-anthranilate + diphosphate (EC 2.4.2.18; PRTRANS-RXN)
   enzyme: anthranilate phosphoribosyl transferase, encoded by CCACVL1_24491, CCACVL1_14495
3. N-(5-phosphoribosyl)-anthranilate => 1-(2-carboxyphenylamino)-1-deoxy-D-ribulose 5-phosphate (EC 5.3.1.24; PRAISOM-RXN)
   enzyme: phosphoribosylanthranilate isomerase, encoded by CCACVL1_30642
4. H+ + 1-(2-carboxyphenylamino)-1-deoxy-D-ribulose 5-phosphate => (1S,2R)-1-C-(indol-3-yl)glycerol 3-phosphate + CO2 + H2O (EC 4.1.1.48; IGPSYN-RXN)
   enzyme: indole-3-glycerol phosphate synthase, encoded by CCACVL1_03182
5. (1S,2R)-1-C-(indol-3-yl)glycerol 3-phosphate => indole + D-glyceraldehyde 3-phosphate (EC 4.1.2.8; RXN0-2381)
   enzyme: indoleglycerol phosphate aldolase, encoded by CCACVL1_15455, CCACVL1_15456, CCACVL1_08321, CCACVL1_12867, CCACVL1_14429
6. L-serine + indole => L-tryptophan + H2O (EC 4.2.1.122; RXN0-2382)
   enzyme: tryptophan synthase, encoded by CCACVL1_15455, CCACVL1_15456, CCACVL1_08321, CCACVL1_12867, CCACVL1_14429

Genes (12): CCACVL1_10902, CCACVL1_23852, CCACVL1_08218, CCACVL1_14495, CCACVL1_24491, CCACVL1_30642, CCACVL1_03182, CCACVL1_15455, CCACVL1_15456, CCACVL1_08321, CCACVL1_12867, CCACVL1_14429
